L-valine biosynthesis in Rickettsia monacensis

Class: Amino-acid biosynthesis. Proteins placed by automatic annotation (unreviewed entries).

Sub-pathway: L-valine from pyruvate
Step 4 of 4: branched-chain-amino-acid transaminase (EC 2.6.1.42). Genes: ilvE (RMONA_05175, A0A0B7J4N9)
  L-isoleucine + 2-oxoglutarate = (S)-3-methyl-2-oxopentanoate + L-glutamate [RHEA:24801]
  L-valine + 2-oxoglutarate = 3-methyl-2-oxobutanoate + L-glutamate [RHEA:24813]
  L-leucine + 2-oxoglutarate = 4-methyl-2-oxopentanoate + L-glutamate [RHEA:18321]
